A KEGG organism pathway
Organism: Caproiciproducens sp. NJN-50 (Prokaryotes > Bacteria > Clostridia > Caproiciproducens)
Genes are placed on KEGG's reference pathway by orthology. The organism may not use every step.
Only part of this genome's gene assignments is listed here.

## Reactions
  D-Glucose 1-phosphate => dTDP-glucose. dTTP + D-Glucose 1-phosphate <=> Diphosphate + dTDP-glucose (R02328, EC 2.7.7.24). Catalysed by glucose-1-phosphate thymidylyltransferase: rfbA (EQM14_10125).
  dTDP-glucose => dTDP-4-oxo-6-deoxy-D-glucose. dTDP-glucose <=> dTDP-4-oxo-6-deoxy-D-glucose + H2O (R06513, EC 4.2.1.46). Catalysed by dTDP-glucose 4,6-dehydratase: rfbB (EQM14_10135).

This pathway is Acarbose and validamycin biosynthesis - Caproiciproducens sp. NJN-50.
KEGG pathway capr00525
Class: Metabolism > Biosynthesis of other secondary metabolites
